Pantothenate and CoA biosynthesis in Paraburkholderia fungorum
Subsystem of Paraburkholderia_fungorum_MAG_05__testmultiplegenomes_RAST_fbamodel_SEED_model (TheMEMOLab/SalmonMicrobialGenomeAtlas_SMGA), a genome-scale metabolic model of Paraburkholderia fungorum. It holds 13 reactions and 16 genes.
The model file names no subsystems; reactions are grouped by the subsystem or pathway that their identifiers have in BiGG, VMH, KEGG or MetaCyc, so a group may be only a fragment of its pathway.

- CoA + apo-ACP <=> Adenosine 3-5-bisphosphate + ACP in the cytosol_0. CoA:apo-[acyl-carrier-protein] pantetheinephosphotransferase (EC 2.7.8.-, 2.7.8.7), encoded by Paraburkholderia_fungorum_MAG_05__testmultiplegenomes.RAST.CDS.4430.
- ATP + PAN => ADP + H+ + 4-phosphopantothenate in the cytosol_0. ATP:pantothenate 4'-phosphotransferase (EC 2.7.1.33), encoded by Paraburkholderia_fungorum_MAG_05__testmultiplegenomes.RAST.CDS.5216.
- CTP + L-Cysteine + 4-phosphopantothenate => PPi + CMP + 2 H+ + (R)-4'-Phosphopantothenoyl-L-cysteine in the cytosol_0. 4 Phosphopantothenate L cysteine ligase (EC 6.3.2.5), encoded by Paraburkholderia_fungorum_MAG_05__testmultiplegenomes.RAST.CDS.5015.
- H+ + (R)-4'-Phosphopantothenoyl-L-cysteine => CO2 + Phosphopantetheine in the cytosol_0. N-[(R)-4'-Phosphopantothenoyl]-L-cysteine carboxy-lyase (EC 4.1.1.36), encoded by Paraburkholderia_fungorum_MAG_05__testmultiplegenomes.RAST.CDS.5015.
- ATP + Phosphopantetheine => PPi + Dephospho-CoA in the cytosol_0. ATP:pantetheine-4'-phosphate adenylyltransferase (EC 2.7.7.3), encoded by Paraburkholderia_fungorum_MAG_05__testmultiplegenomes.RAST.CDS.8249.
- ATP + Dephospho-CoA => ADP + CoA + H+ in the cytosol_0. ATP:dephospho-CoA 3'-phosphotransferase (EC 2.7.1.24), encoded by Paraburkholderia_fungorum_MAG_05__testmultiplegenomes.RAST.CDS.3432.
- ATP + L-Cysteine + 4-phosphopantothenate => PPi + AMP + 2 H+ + (R)-4'-Phosphopantothenoyl-L-cysteine in the cytosol_0. 4 Phosphopantothenate L cysteine ligase (EC 6.3.2.5, 6.3.2.51), encoded by Paraburkholderia_fungorum_MAG_05__testmultiplegenomes.RAST.CDS.5015.
- ATP + N-Pantothenoylcysteine => ADP + H+ + (R)-4'-Phosphopantothenoyl-L-cysteine in the cytosol_0. ATP:pantothenate 4'-phosphotransferase (EC 2.7.1.33), encoded by Paraburkholderia_fungorum_MAG_05__testmultiplegenomes.RAST.CDS.5216.
- NADP + Pantoate <=> NADPH + H+ + 2-Dehydropantoate in the cytosol_0. Pantoate NADP plus 2 oxidoreductase (EC 1.1.1.169), encoded by Paraburkholderia_fungorum_MAG_05__testmultiplegenomes.RAST.CDS.3707 or Paraburkholderia_fungorum_MAG_05__testmultiplegenomes.RAST.CDS.2076 or Paraburkholderia_fungorum_MAG_05__testmultiplegenomes.RAST.CDS.3380 or Paraburkholderia_fungorum_MAG_05__testmultiplegenomes.RAST.CDS.5754 or Paraburkholderia_fungorum_MAG_05__testmultiplegenomes.RAST.CDS.3028.
- H2O + 3-Methyl-2-oxobutanoate + 5-10-Methylenetetrahydrofolate <=> Tetrahydrofolate + 2-Dehydropantoate in the cytosol_0. 5 10 Methylenetetrahydrofolate 3 methyl 2 oxobutanoate hydroxymethyltransferase (EC 2.1.2.11), encoded by Paraburkholderia_fungorum_MAG_05__testmultiplegenomes.RAST.CDS.6223.
- ATP + Pantetheine => ADP + H+ + Phosphopantetheine in the cytosol_0. ATP:pantothenate 4'-phosphotransferase (EC 2.7.1.33, 2.7.1.34), encoded by Paraburkholderia_fungorum_MAG_05__testmultiplegenomes.RAST.CDS.5216.
- NADPH + H+ + ALCTT <=> NADP + 2,3-Dihydroxy-isovalerate in the cytosol_0. 2,3-Dihydroxy-3-methylbutanoate:NADP+ oxidoreductase (isomerizing) (EC 1.1.1.86), encoded by Paraburkholderia_fungorum_MAG_05__testmultiplegenomes.RAST.CDS.8347.
- 2,3-Dihydroxy-isovalerate => H2O + 3-Methyl-2-oxobutanoate in the cytosol_0. 2,3-Dihydroxy-3-methylbutanoate hydro-lyase (EC 4.2.1.9), encoded by Paraburkholderia_fungorum_MAG_05__testmultiplegenomes.RAST.CDS.793 or Paraburkholderia_fungorum_MAG_05__testmultiplegenomes.RAST.CDS.1259 or Paraburkholderia_fungorum_MAG_05__testmultiplegenomes.RAST.CDS.7283 or Paraburkholderia_fungorum_MAG_05__testmultiplegenomes.RAST.CDS.4634.